Organism: Oryza meridionalis
Source: OmeridionalisCyc enzyme list, placed on PMN pathways by enzyme name (computationally predicted pathway/genome database)

Steps:
1. ammonium + L-glutamate + ATP => H+ + L-glutamine + ADP + phosphate (EC 6.3.1.2)
   enzyme: glutamine synthetase, encoded by OMERI03G08350, OMERI03G28390, OMERI02G30370, OMERI10G09130, OMERI04G23580
2. 2-oxoglutarate + L-glutamine + 2 reduced ferredoxin [iron-sulfur] cluster + 2 H+ => 2 L-glutamate + 2 oxidized ferredoxin [iron-sulfur] cluster (EC 1.4.7.1)
   enzyme: glutamate dehydrogenase (ferredoxin), encoded by OMERI07G21440, OMERI07G22900

Genes (7): OMERI03G08350, OMERI03G28390, OMERI02G30370, OMERI10G09130, OMERI04G23580, OMERI07G21440, OMERI07G22900

Pathway name: ammonia assimilation cycle II

Identifier: PWY-6964
Synonyms: GS/GOGAT pathway
Pathway class: Ammonia Assimilation
Part of: superpathway of ammonia assimilation (plants)
Evidence in the reference record: computational

Summary (from the reference record of this pathway):
The primary nitrogen assimilation routes in photosynthetic eukaryotes and prokaryotes are nitrogen fixation, nitrate assimilation, and ammonia assimilation. Ammonia is liberated by photorespiration, protein and amino acid metabolism, and the breakdown of nitrogen transport compounds. The rate of ammonia generation during photorespiration is about 10 times the rate of nitrate assimilation. The ammonia released from photorespiration is immediately re-assimilated via the ammonia assimilation cycle. The net result of this cycle is the conversion of one molecule of ammonia to one molecule of glutamate at the expense of one ATP molecule. The pathway includes two steps catalyzed by glutamine synthetase (GS) and glutamate synthase (also known as glutamine oxoglutarate aminotansferase or GOGAT), and thus is often referred to as the GS/GOGAT pathway. Two types of GOGAT are known in photosynthetic organisms - NADH-dependent, and ferredoxin-dependent. NADH-GOGAT is found in the nucleus of vascular plants, fungi, and diatoms (see ammonia assimilation cycle I). The ferredoxin-dependent enzyme is only found in Cyanobacteria and photosynthetic eukaryotes (this pathway). An NADPH-dependent version of GOGAT is found in non-photosynthetic bacteria and archaea (see ammonia assimilation cycle III).
